Organism: Chroococcidiopsis thermalis PCC 7203, genome GCF_000317125.1 (Cyanobacteriota); 2 of 18 orthologous groups of one pathway present.

- VirB4, Type IV secretion system ATPase VirB4 (COG3451): CHRO_RS28705 (WP_015163128.1, 959 aa)
- VirD4, Type IV secretion/DNA transfer system ATPase VirD4/TraG/TraD (COG3505): CHRO_RS28740 (WP_015163135.1, 581 aa)
Not found in this genome: VirB1 (COG6031), VirB2 (COG3838), VirB3 (COG3702), VirB5 (COG6032), VirB6 (COG3704), VirB7 (COG6033), VirB8 (COG3736), VirB9 (COG3504), VirB10 (COG2948), VirB11 (COG0630), VirD2 (COG3843), VirJ (COG3946), TraF (COG4959), TrbD (COG5268), TrbF (COG3701), TrbL (COG3846)

Pathway or system: Type IV secretion system.
